Triacylglycerol biosynthesis in Pseudomonas cavernae

Class: Glycerolipid metabolism. Proteins placed by automatic annotation (unreviewed entries).

Member: diacylglycerol O-acyltransferase (EC 2.3.1.20). Genes: D3880_12635 (A0A385Z2Z3)
  an acyl-CoA + a 1,2-diacyl-sn-glycerol = a triacyl-sn-glycerol + CoA [RHEA:10868]
